Organism: Chitinophaga rupis. Proteins placed by automatic annotation (unreviewed entries).

Sub-pathway: IMP from hypoxanthine
Step 1 of 1: hypoxanthine phosphoribosyltransferase (EC 2.4.2.8). Genes: SAMN04488505_106255 (A0A1H8BLI5)
  IMP + diphosphate = hypoxanthine + 5-phospho-alpha-D-ribose 1-diphosphate [RHEA:17973]
  GMP + diphosphate = guanine + 5-phospho-alpha-D-ribose 1-diphosphate [RHEA:25424]

Pathway: IMP biosynthesis via salvage pathway (purine metabolism) in Chitinophaga rupis.
